One subsystem of EMBL GEMs Limnochorda pilosa HC45, a genome-scale metabolic model of Limnochorda pilosa HC45: 3 reactions and 1 gene.
The model file names no subsystems; reactions are grouped by the subsystem or pathway that their identifiers have in BiGG, VMH, KEGG or MetaCyc, so a group may be only a fragment of its pathway.

- O2 + Flavin mononucleotide reduced + Hexanesulfonate => FMN + H+ + H2O + Sulfite + Hexanal in the cytosol. FMN dependent monooxygenase  hexanesulfonate, no gene assigned.
- 4 H+ + 3 NADPH + Sulfite => 3 H2O + Hydrogen sulfide + 3 NADP+ in the cytosol. Sulfite reductase  NADPH2 (EC 1.8.1.2), encoded by WP_068140592.1.
- O2 + Taurine + Flavin mononucleotide reduced => FMN + H+ + H2O + Sulfite + Aminoacetaldehyde in the cytosol. FMN dependent monooxygenase  taurine, no gene assigned.

Subsystem: Phosphate and sulfur